Gut microbiome atlas model msp_0807: Pantothenate and CoA biosynthesis
Organism: unclassified Clostridiales 4 (metagenomic species pangenome msp_0807)
7 reactions.
The model file names no subsystems; reactions are grouped by the subsystem or pathway that their identifiers have in BiGG, VMH, KEGG or MetaCyc, so a group may be only a fragment of its pathway.

- ATP + Pantetheine -> ADP + Phosphopantetheine in the cytosol. ATP:pantothenate 4'-phosphotransferase (EC 2.7.1.33, 2.7.1.34), no gene assigned.
- ATP + Phosphopantetheine <-> PPi + Dephospho-CoA in the cytosol. ATP:pantetheine-4'-phosphate adenylyltransferase (EC 2.7.7.3), no gene assigned.
- ATP + Dephospho-CoA -> ADP + CoA in the cytosol. ATP:dephospho-CoA 3'-phosphotransferase (EC 2.7.1.24), no gene assigned.
- ATP + N-Pantothenoylcysteine <-> ADP + (R)-4'-Phosphopantothenoyl-L-cysteine in the cytosol. ATP:pantothenate 4'-phosphotransferase (EC 2.7.1.33), no gene assigned.
- H+ + (R)-4'-Phosphopantothenoyl-L-cysteine -> CO2 + Phosphopantetheine in the cytosol. N-[(R)-4'-Phosphopantothenoyl]-L-cysteine carboxy-lyase (EC 4.1.1.36), no gene assigned.
- CoA + apo-ACP -> Adenosine 3-5-bisphosphate + ACP in the cytosol. CoA:apo-[acyl-carrier-protein] pantetheinephosphotransferase (EC 2.7.8.7), no gene assigned.
- ATP + PAN -> ADP + 4-phosphopantothenate in the cytosol. ATP:pantothenate 4'-phosphotransferase (EC 2.7.1.33), no gene assigned.